One subsystem of Gut microbiome atlas model msp_0322, a genome-scale metabolic model of unclassified Ruminococcus (metagenomic species pangenome msp_0322): 5 reactions.
The model file names no subsystems; reactions are grouped by the subsystem or pathway that their identifiers have in BiGG, VMH, KEGG or MetaCyc, so a group may be only a fragment of its pathway.

reaction | equation | compartment | EC | gene rule | PMID
Selenomethionine methanethiol-lyase (deaminating) | H2O + Selenomethionine ⇌ NH3 + 2-Oxobutyrate + Methaneselenol | cytosol | 4.4.1.11 | - | -
O-Succinyl-L-homoserine succinate-lyase (adding cysteine) | Selenocysteine + O-Succinylhomoserine ⇌ Succinate + H+ + Selenocystathionine | cytosol | 2.5.1.48 | - | -
Selenocystathionine L-homocysteine-lyase (deaminating) | H2O + Selenocystathionine → NH3 + Pyruvate + Selenohomocysteine | cytosol | 4.4.1.8 | - | -
O-Phosphorylhomoserine succinate-lyase (adding cysteine) | Selenocysteine + O-Phosphorylhomoserine ⇌ Phosphate + H+ + Selenocystathionine | cytosol | 2.5.1.48 | - | -
Hydrogen selenide:NADP+ oxidoreductase | 3 NADPH + 3 H+ + Selenite → 3 H2O + 3 NADP + Selenide | cytosol | 1.8.1.- | - | -

Subsystem: Selenocompound metabolism